Organism: Burkholderia pseudomallei 1026b. Proteins placed by automatic annotation (unreviewed entries).

Sub-pathway: pyridoxine 5'-phosphate from D-erythrose 4-phosphate
Step 3 of 5: phosphoserine transaminase (EC 2.6.1.52). Genes: serC (BP1026B_I0794, A0A0H3HHQ7)
  O-phospho-L-serine + 2-oxoglutarate = 3-phosphooxypyruvate + L-glutamate [RHEA:14329]
  4-(phosphooxy)-L-threonine + 2-oxoglutarate = (R)-3-hydroxy-2-oxo-4-phosphooxybutanoate + L-glutamate [RHEA:16573]
Step 3 of 5: phosphoserine transaminase (EC 2.6.1.52). Genes: serC (BP1026B_I1171, A0A0H3HHC6)
  4-(phosphooxy)-L-threonine + 2-oxoglutarate = (R)-3-hydroxy-2-oxo-4-phosphooxybutanoate + L-glutamate [RHEA:16573]
  O-phospho-L-serine + 2-oxoglutarate = 3-phosphooxypyruvate + L-glutamate [RHEA:14329]
Step 4 of 5: 4-hydroxythreonine-4-phosphate dehydrogenase (EC 1.1.1.262). Genes: pdxA (BP1026B_I2864, A0A0H3HN78)
  4-(phosphooxy)-L-threonine + NAD(+) = 3-amino-2-oxopropyl phosphate + CO2 + NADH [RHEA:32275]
Step 5 of 5: pyridoxine 5'-phosphate synthase (EC 2.6.99.2). Genes: pdxJ (BP1026B_I0892, A0A0H3HI08)
  3-amino-2-oxopropyl phosphate + 1-deoxy-D-xylulose 5-phosphate = pyridoxine 5'-phosphate + phosphate + 2 H2O + H(+) [RHEA:15265]

Pathway: pyridoxine 5'-phosphate biosynthesis (cofactor biosynthesis) in Burkholderia pseudomallei 1026b.
